UMP biosynthesis via de novo pathway in Absidia repens

Class: Pyrimidine metabolism. Proteins placed by automatic annotation (unreviewed entries).

Sub-pathway: (S)-dihydroorotate from bicarbonate
Step 2 of 3: aspartate carbamoyltransferase (EC 2.1.3.2); carbamoyl-phosphate synthase (glutamine-hydrolyzing) (EC 6.3.5.5); carbamoyl-phosphate synthase (ammonia) (EC 6.3.4.16); glutaminase (EC 3.5.1.2). Genes: BCR42DRAFT_456687 (A0A1X2HZ29)
  carbamoyl phosphate + L-aspartate = N-carbamoyl-L-aspartate + phosphate + H(+) [RHEA:20013]
  hydrogencarbonate + L-glutamine + 2 ATP + H2O = carbamoyl phosphate + L-glutamate + 2 ADP + phosphate + 2 H(+) [RHEA:18633]
  hydrogencarbonate + NH4(+) + 2 ATP = carbamoyl phosphate + 2 ADP + phosphate + 2 H(+) [RHEA:18029]
  L-glutamine + H2O = L-glutamate + NH4(+) [RHEA:15889]

Sub-pathway: UMP from orotate
Step 2 of 2: orotidine-5'-phosphate decarboxylase (EC 4.1.1.23). Genes: BCR42DRAFT_354229 (A0A1X2ICE0)
  orotidine 5'-phosphate + H(+) = UMP + CO2 [RHEA:11596]

Not placed at a step:
Member: dihydroorotate oxidase (fumarate) (EC 1.3.98.1). Genes: BCR42DRAFT_423103 (A0A1X2I5A9), BCR42DRAFT_411547 (A0A1X2ILX3)
  (S)-dihydroorotate + fumarate = orotate + succinate [RHEA:30059]
Other members. Genes: BCR42DRAFT_487032 (A0A1X2IV91), BCR42DRAFT_342660 (A0A1X2IYH5), BCR42DRAFT_399407 (A0A1X2IZZ8)
